Tricarboxylic acid cycle in Acidisphaera rubrifaciens HS-AP3

Class: Carbohydrate metabolism. Proteins placed by automatic annotation (unreviewed entries).

Sub-pathway: isocitrate from oxaloacetate
Step 1 of 2: citrate synthase (unknown stereospecificity) (EC 2.3.3.16); citrate (Si)-synthase (EC 2.3.3.1). Genes: Asru_0623_02 (A0A0D6P8X7)
  oxaloacetate + acetyl-CoA + H2O = citrate + CoA + H(+) [RHEA:16845]
Step 1 of 2: citrate synthase (unknown stereospecificity) (EC 2.3.3.16); citrate (Si)-synthase (EC 2.3.3.1); 2-methylcitrate synthase (EC 2.3.3.5). Genes: Asru_0337_08 (A0A0D6P8E9)
  oxaloacetate + acetyl-CoA + H2O = citrate + CoA + H(+) [RHEA:16845]
  propanoyl-CoA + oxaloacetate + H2O = (2S,3S)-2-methylcitrate + CoA + H(+) [RHEA:23780]
Step 2 of 2: aconitate hydratase (EC 4.2.1.3); 2-methylisocitrate dehydratase (EC 4.2.1.99). Genes: Asru_0200_02 (A0A0D6P7W4)
  citrate = D-threo-isocitrate [RHEA:10336]
  (2S,3R)-3-hydroxybutane-1,2,3-tricarboxylate = 2-methyl-cis-aconitate + H2O [RHEA:17941]

Sub-pathway: succinate from succinyl-CoA (ligase route)
Step 1 of 1: succinate--CoA ligase (ADP-forming) (EC 6.2.1.5); succinate--CoA ligase (GDP-forming) (EC 6.2.1.4). Genes: sucD (Asru_0051_02, A0A0D6P2U1), sucD (Asru_0359_10, A0A0D6P770)
  succinate + ATP + CoA = succinyl-CoA + ADP + phosphate [RHEA:17661]
  GTP + succinate + CoA = succinyl-CoA + GDP + phosphate [RHEA:22120]
Step 1 of 1: succinate--CoA ligase (ADP-forming) (EC 6.2.1.5); succinate--CoA ligase (GDP-forming) (EC 6.2.1.4); malate--CoA ligase (EC 6.2.1.9). Genes: sucC (Asru_0051_03, A0A0D6P418), sucC (Asru_0359_09, A0A0D6P869)
  succinate + ATP + CoA = succinyl-CoA + ADP + phosphate [RHEA:17661]
  GTP + succinate + CoA = succinyl-CoA + GDP + phosphate [RHEA:22120]
  (S)-malate + ATP + CoA = (S)-malyl-CoA + ADP + phosphate [RHEA:26193]

Sub-pathway: fumarate from succinate (eukaryal route)
Step 1 of 1: succinate dehydrogenase (EC 1.3.5.1). Genes: Asru_0051_09 (A0A0D6P335), Asru_0051_08 (A0A0D6P422)
  a quinone + succinate = fumarate + a quinol [RHEA:40523]

Sub-pathway: (S)-malate from fumarate
Step 1 of 1: fumarate hydratase (EC 4.2.1.2). Genes: fumC (Asru_0425_17, A0A0D6P7T1)
  (S)-malate = fumarate + H2O [RHEA:12460]

Not placed at a step:
Other members. Genes: Asru_0051_10 (A0A0D6P4G3)
